beta-Lactam resistance - Fodinisporobacter ferrooxydans
KEGG pathway ffe01501
Organism: Fodinisporobacter ferrooxydans (Prokaryotes > Bacteria > Bacilli > Fodinisporobacter)
Projected from a reference pathway through KEGG orthologs, so not all of it need apply to this organism.
Only part of this genome's gene assignments is listed here.
Class: Human Diseases > Drug resistance: antimicrobial

[Interactions and regulation (reference wiring, genes placed by orthology)]
* beta-Lactam antibiotics inhibits mrdA and LSG31_04420 [acrA].
* beta-Lactam antibiotics indirectly activates LSG31_02835 [oppD]/LSG31_13785 [oppF].

[Genes]
* LSG31_04420: efflux RND transporter periplasmic adaptor subunit [K03585]
* mrdA (LSG31_15260): penicillin-binding protein 2 [K05515; EC 3.4.16.4]
* mrdA (LSG31_16540): penicillin-binding protein 2 [K05515; EC 3.4.16.4]
* LSG31_13785: dipeptide ABC transporter ATP-binding protein [K10823]
* LSG31_02835: ABC transporter ATP-binding protein [K15583]
